L-histidine biosynthesis in Sphingomonas gilva

Class: Amino-acid biosynthesis. Proteins placed by automatic annotation (unreviewed entries).

Sub-pathway: L-histidine from 5-phospho-alpha-D-ribose 1-diphosphate
Step 1 of 9: ATP phosphoribosyltransferase (EC 2.4.2.17). Genes: hisG (D1610_07785, A0A396RV60)
  1-(5-phospho-beta-D-ribosyl)-ATP + diphosphate = 5-phospho-alpha-D-ribose 1-diphosphate + ATP [RHEA:18473]
Step 2 of 9: phosphoribosyl-ATP diphosphatase (EC 3.6.1.31). Genes: hisE (D1610_02530, A0A396RSH6)
  1-(5-phospho-beta-D-ribosyl)-ATP + H2O = 1-(5-phospho-beta-D-ribosyl)-5'-AMP + diphosphate + H(+) [RHEA:22828]
Step 3 of 9: phosphoribosyl-AMP cyclohydrolase (EC 3.5.4.19); phosphoribosyl-ATP diphosphatase (EC 3.6.1.31). Genes: hisI (D1610_12380, A0A396RL02)
  1-(5-phospho-beta-D-ribosyl)-5'-AMP + H2O = 1-(5-phospho-beta-D-ribosyl)-5-[(5-phospho-beta-D-ribosylamino)methylideneamino]imidazole-4-carboxamide [RHEA:20049]
  1-(5-phospho-beta-D-ribosyl)-ATP + H2O = 1-(5-phospho-beta-D-ribosyl)-5'-AMP + diphosphate + H(+) [RHEA:22828]
Step 4 of 9: 1-(5-phosphoribosyl)-5-[(5-phosphoribosylamino)methylideneamino]imidazole-4-carboxamide isomerase (EC 5.3.1.16). Genes: hisA (D1610_02540, A0A396RR81)
  1-(5-phospho-beta-D-ribosyl)-5-[(5-phospho-beta-D-ribosylamino)methylideneamino]imidazole-4-carboxamide = 5-[(5-phospho-1-deoxy-D-ribulos-1-ylimino)methylamino]-1-(5-phospho-beta-D-ribosyl)imidazole-4-carboxamide [RHEA:15469]
Step 5 of 9: imidazole glycerol-phosphate synthase (EC 4.3.2.10). Genes: hisF (D1610_02535, A0A396RQV9)
  5-[(5-phospho-1-deoxy-D-ribulos-1-ylimino)methylamino]-1-(5-phospho-beta-D-ribosyl)imidazole-4-carboxamide + L-glutamine = D-erythro-1-(imidazol-4-yl)glycerol 3-phosphate + 5-amino-1-(5-phospho-beta-D-ribosyl)imidazole-4-carboxamide + L-glutamate + H(+) [RHEA:24793]
Step 5 of 9: imidazole glycerol-phosphate synthase (EC 4.3.2.10); glutaminase (EC 3.5.1.2). Genes: hisH (D1610_02545, A0A396RRK6)
  5-[(5-phospho-1-deoxy-D-ribulos-1-ylimino)methylamino]-1-(5-phospho-beta-D-ribosyl)imidazole-4-carboxamide + L-glutamine = D-erythro-1-(imidazol-4-yl)glycerol 3-phosphate + 5-amino-1-(5-phospho-beta-D-ribosyl)imidazole-4-carboxamide + L-glutamate + H(+) [RHEA:24793]
  L-glutamine + H2O = L-glutamate + NH4(+) [RHEA:15889]
Step 6 of 9: imidazoleglycerol-phosphate dehydratase (EC 4.2.1.19). Genes: hisB (D1610_02555, A0A396RR68)
  D-erythro-1-(imidazol-4-yl)glycerol 3-phosphate = 3-(imidazol-4-yl)-2-oxopropyl phosphate + H2O [RHEA:11040]
Step 7 of 9: histidinol-phosphate transaminase (EC 2.6.1.9). Genes: hisC (D1610_00040, A0A396RPW3)
  L-histidinol phosphate + 2-oxoglutarate = 3-(imidazol-4-yl)-2-oxopropyl phosphate + L-glutamate [RHEA:23744]
Step 9 of 9: histidinol dehydrogenase (EC 1.1.1.23). Genes: hisD (D1610_07780, A0A396RSK0)
  L-histidinol + 2 NAD(+) + H2O = L-histidine + 2 NADH + 3 H(+) [RHEA:20641]
